Pathway: Lysine biosynthesis - Mycolicibacterium phlei
KEGG pathway mphl00300
Organism: Mycolicibacterium phlei (Prokaryotes > Bacteria > Actinomycetota > Mycolicibacterium)
The steps and any description are KEGG's general ones. This genome's genes are matched to them by orthology.
Only part of this genome's gene assignments is listed here.
Class: Metabolism > Amino acid metabolism

Lysine biosynthesis, succinyl-DAP pathway, aspartate => lysine (module M00016, complete in this genome)
(1) L-Aspartate => 4-Phospho-L-aspartate. ATP + L-Aspartate <=> ADP + 4-Phospho-L-aspartate (R00480, EC 2.7.2.4). Catalysed by aspartate kinase: ask (MPHLCCUG_00338).
(2) 4-Phospho-L-aspartate => L-Aspartate 4-semialdehyde. L-Aspartate 4-semialdehyde + Orthophosphate + NADP+ <=> 4-Phospho-L-aspartate + NADPH + H+ (R02291, EC 1.2.1.11). Catalysed by aspartate-semialdehyde dehydrogenase: asd (MPHLCCUG_00339).
(3) L-Aspartate 4-semialdehyde => (2S,4S)-4-Hydroxy-2,3,4,5-tetrahydrodipicolinate. L-Aspartate 4-semialdehyde + Pyruvate <=> (2S,4S)-4-Hydroxy-2,3,4,5-tetrahydrodipicolinate + H2O (R10147, EC 4.3.3.7). Catalysed by 4-hydroxy-tetrahydrodipicolinate synthase: dapA_1 (MPHLCCUG_01904), dapA_2 (MPHLCCUG_03162).
(4) (2S,4S)-4-Hydroxy-2,3,4,5-tetrahydrodipicolinate => 2,3,4,5-Tetrahydrodipicolinate. Reaction R04198 or R04199.
(5) 2,3,4,5-Tetrahydrodipicolinate => N-Succinyl-2-L-amino-6-oxoheptanedioate. Succinyl-CoA + 2,3,4,5-Tetrahydrodipicolinate + H2O <=> CoA + N-Succinyl-2-L-amino-6-oxoheptanedioate (R04365, EC 2.3.1.117). Catalysed by 2,3,4,5-tetrahydropyridine-2,6-dicarboxylate N-succinyltransferase: dapD (MPHLCCUG_04058).
(6) N-Succinyl-2-L-amino-6-oxoheptanedioate <=> N-Succinyl-LL-2,6-diaminoheptanedioate. N-Succinyl-LL-2,6-diaminoheptanedioate + 2-Oxoglutarate <=> N-Succinyl-2-L-amino-6-oxoheptanedioate + L-Glutamate (R04475, EC 2.6.1.17). Catalysed by acetylornithine/N-succinyldiaminopimelate aminotransferase: argD (MPHLCCUG_02243); N-succinyldiaminopimelate aminotransferase: dapC (MPHLCCUG_00762).
(7) N-Succinyl-LL-2,6-diaminoheptanedioate => LL-2,6-Diaminoheptanedioate. N-Succinyl-LL-2,6-diaminoheptanedioate + H2O <=> Succinate + LL-2,6-Diaminoheptanedioate (R02734, EC 3.5.1.18). Catalysed by succinyl-diaminopimelate desuccinylase: dapE_3 (MPHLCCUG_04057).
(8) LL-2,6-Diaminoheptanedioate <=> meso-2,6-Diaminoheptanedioate (R02735, EC 5.1.1.7). Catalysed by diaminopimelate epimerase: dapF (MPHLCCUG_03132).
(9) meso-2,6-Diaminoheptanedioate => L-Lysine. meso-2,6-Diaminoheptanedioate <=> L-Lysine + CO2 (R00451, EC 4.1.1.20). Catalysed by diaminopimelate decarboxylase: lysA (MPHLCCUG_03934).

Further reactions
meso-2,6-Diaminoheptanedioate => UDP-N-acetylmuramoyl-L-alanyl-gamma-D-glutamyl-meso-2,6-diaminopimelate. ATP + UDP-N-acetylmuramoyl-L-alanyl-D-glutamate + meso-2,6-Diaminoheptanedioate <=> ADP + Orthophosphate + UDP-N-acetylmuramoyl-L-alanyl-gamma-D-glutamyl-meso-2,6-diaminopimelate (R02788, EC 6.3.2.13). Catalysed by UDP-N-acetylmuramoyl-L-alanyl-D-glutamate--2,6-diaminopimelate ligase: murE_2 (MPHLCCUG_03296).
UDP-N-acetylmuramoyl-L-alanyl-gamma-D-glutamyl-meso-2,6-diaminopimelate => UDP-N-acetylmuramoyl-L-alanyl-D-glutamyl-6-carboxy-L-lysyl-D-alanyl-D-alanine. ATP + UDP-N-acetylmuramoyl-L-alanyl-gamma-D-glutamyl-meso-2,6-diaminopimelate + D-Alanyl-D-alanine <=> ADP + Orthophosphate + UDP-N-acetylmuramoyl-L-alanyl-D-glutamyl-6-carboxy-L-lysyl-D-alanyl-D-alanine (R04617, EC 6.3.2.10). Catalysed by UDP-N-acetylmuramoyl-tripeptide--D-alanyl-D-alanine ligase: murF (MPHLCCUG_03295).
L-Homoserine <=> L-Aspartate 4-semialdehyde. L-Homoserine + NAD+ <=> L-Aspartate 4-semialdehyde + NADH + H+ (R01773, EC 1.1.1.3). Catalysed by homoserine dehydrogenase: hom (MPHLCCUG_03933).
L-Homoserine <=> L-Aspartate 4-semialdehyde. L-Homoserine + NADP+ <=> L-Aspartate 4-semialdehyde + NADPH + H+ (R01775, EC 1.1.1.3). Catalysed by homoserine dehydrogenase: hom.

Modules complete in this genome
Lysine biosynthesis, succinyl-DAP pathway, aspartate => lysine (M00016)
